Organism: Roseobacter denitrificans OCh 114. Proteins placed by automatic annotation (unreviewed entries).

Sub-pathway: glutaryl-CoA from L-lysine
Step 6 of 6: dihydrolipoyllysine-residue succinyltransferase (EC 2.3.1.61). Genes: sucB (RD1_1608, Q169V8)
  N(6)-[(R)-dihydrolipoyl]-L-lysyl-[protein] + succinyl-CoA = N(6)-[(R)-S(8)-succinyldihydrolipoyl]-L-lysyl-[protein] + CoA [RHEA:15213]

Pathway: L-lysine degradation via saccharopine pathway (amino-acid degradation) in Roseobacter denitrificans OCh 114.
